Pathway: Biosynthesis of various plant secondary metabolites - Paraoerskovia sediminicola
KEGG pathway psek00999
Organism: Paraoerskovia sediminicola (Prokaryotes > Bacteria > Actinomycetota > Paraoerskovia)
Genes are placed on KEGG's reference pathway by orthology. The organism may not use every step.
Class: Metabolism > Biosynthesis of other secondary metabolites

Reactions
  L-Methionine => S-Adenosyl-L-methionine. Orthophosphate + Diphosphate + S-Adenosyl-L-methionine <=> ATP + L-Methionine + H2O (R00177, EC 2.5.1.6). Catalysed by S-adenosylmethionine synthetase: metK (GCM125_29600).
  cis-beta-D-Glucosyl-2-hydroxycinnamate => cis-2-Hydroxycinnamate. cis-beta-D-Glucosyl-2-hydroxycinnamate + H2O <=> cis-2-Hydroxycinnamate + D-Glucose (R04998, EC 3.2.1.21). Catalysed by beta-glucosidase: GCM125_07580, GCM125_09040, GCM125_09080, bglX (GCM125_11790); beta-glucosidase: bglB (GCM125_21170), GCM125_22720.
